IMP biosynthesis via de novo pathway in Wickerhamiella sorbophila

Class: Purine metabolism. Proteins placed by automatic annotation (unreviewed entries).

Sub-pathway: IMP from 5-formamido-1-(5-phospho-D-ribosyl)imidazole-4-carboxamide
Step 1 of 1: IMP cyclohydrolase (EC 3.5.4.10); phosphoribosylaminoimidazolecarboxamide formyltransferase (EC 2.1.2.3). Genes: B9G98_01356 (A0A2T0FFG3)
  IMP + H2O = 5-formamido-1-(5-phospho-D-ribosyl)imidazole-4-carboxamide [RHEA:18445]
  (6R)-10-formyltetrahydrofolate + 5-amino-1-(5-phospho-beta-D-ribosyl)imidazole-4-carboxamide = 5-formamido-1-(5-phospho-D-ribosyl)imidazole-4-carboxamide + (6S)-5,6,7,8-tetrahydrofolate [RHEA:22192]

Sub-pathway: N(1)-(5-phospho-D-ribosyl)glycinamide from 5-phospho-alpha-D-ribose 1-diphosphate
Step 1 of 2: amidophosphoribosyltransferase (EC 2.4.2.14). Genes: B9G98_00657 (A0A2T0FDJ7)
  5-phospho-beta-D-ribosylamine + L-glutamate + diphosphate = 5-phospho-alpha-D-ribose 1-diphosphate + L-glutamine + H2O [RHEA:14905]

Sub-pathway: N(2)-formyl-N(1)-(5-phospho-D-ribosyl)glycinamide from N(1)-(5-phospho-D-ribosyl)glycinamide (10-formyl THF route)
Step 1 of 1: phosphoribosylglycinamide formyltransferase 1 (EC 2.1.2.2). Genes: B9G98_02594 (A0A2T0FIZ4)
  N(1)-(5-phospho-beta-D-ribosyl)glycinamide + (6R)-10-formyltetrahydrofolate = N(2)-formyl-N(1)-(5-phospho-beta-D-ribosyl)glycinamide + (6S)-5,6,7,8-tetrahydrofolate + H(+) [RHEA:15053]

Sub-pathway: 5-amino-1-(5-phospho-D-ribosyl)imidazole from N(2)-formyl-N(1)-(5-phospho-D-ribosyl)glycinamide
Step 1 of 2: phosphoribosylformylglycinamidine synthase (EC 6.3.5.3). Genes: B9G98_03707 (A0A2T0FM87)
  N(2)-formyl-N(1)-(5-phospho-beta-D-ribosyl)glycinamide + L-glutamine + ATP + H2O = 2-formamido-N(1)-(5-O-phospho-beta-D-ribosyl)acetamidine + L-glutamate + ADP + phosphate + H(+) [RHEA:17129]
Step 2 of 2: phosphoribosylformylglycinamidine cyclo-ligase (EC 6.3.3.1); phosphoribosylamine--glycine ligase (EC 6.3.4.13). Genes: B9G98_01099 (A0A2T0FET9)
  2-formamido-N(1)-(5-O-phospho-beta-D-ribosyl)acetamidine + ATP = 5-amino-1-(5-phospho-beta-D-ribosyl)imidazole + ADP + phosphate + H(+) [RHEA:23032]
  5-phospho-beta-D-ribosylamine + glycine + ATP = N(1)-(5-phospho-beta-D-ribosyl)glycinamide + ADP + phosphate + H(+) [RHEA:17453]

Sub-pathway: 5-amino-1-(5-phospho-D-ribosyl)imidazole-4-carboxylate from 5-amino-1-(5-phospho-D-ribosyl)imidazole (carboxylase route)
Step 1 of 1: phosphoribosylaminoimidazole carboxylase (EC 4.1.1.21). Genes: B9G98_02430 (A0A2T0FIJ8)
  5-amino-1-(5-phospho-D-ribosyl)imidazole-4-carboxylate + H(+) = 5-amino-1-(5-phospho-beta-D-ribosyl)imidazole + CO2 [RHEA:10792]

Sub-pathway: 5-amino-1-(5-phospho-D-ribosyl)imidazole-4-carboxamide from 5-amino-1-(5-phospho-D-ribosyl)imidazole-4-carboxylate
Step 2 of 2: adenylosuccinate lyase (EC 4.3.2.2). Genes: B9G98_01576 (A0A2T0FG35)
  N(6)-(1,2-dicarboxyethyl)-AMP = fumarate + AMP [RHEA:16853]
  (2S)-2-[5-amino-1-(5-phospho-beta-D-ribosyl)imidazole-4-carboxamido]succinate = 5-amino-1-(5-phospho-beta-D-ribosyl)imidazole-4-carboxamide + fumarate [RHEA:23920]

Not placed at a step:
Other members. Genes: B9G98_00304 (A0A2T0FCF0)
